Tricarboxylic acid cycle in Agromyces aureus

Class: Carbohydrate metabolism. Proteins placed by automatic annotation (unreviewed entries).

Sub-pathway: succinyl-CoA from 2-oxoglutarate (dehydrogenase route)
Step 1 of 1: dihydrolipoyllysine-residue succinyltransferase (EC 2.3.1.61); oxoglutarate dehydrogenase (succinyl-transferring) (EC 1.2.4.2). Genes: kgd (ATC03_13855, A0A191WH93)
  N(6)-[(R)-dihydrolipoyl]-L-lysyl-[protein] + succinyl-CoA = N(6)-[(R)-S(8)-succinyldihydrolipoyl]-L-lysyl-[protein] + CoA [RHEA:15213]
  N(6)-[(R)-lipoyl]-L-lysyl-[protein] + 2-oxoglutarate + H(+) = N(6)-[(R)-S(8)-succinyldihydrolipoyl]-L-lysyl-[protein] + CO2 [RHEA:12188]

Sub-pathway: succinate from succinyl-CoA (ligase route)
Step 1 of 1: succinate--CoA ligase (ADP-forming) (EC 6.2.1.5); succinate--CoA ligase (GDP-forming) (EC 6.2.1.4). Genes: sucC (ATC03_05805, A0A191WDG6), sucD (ATC03_05810, A0A191WDK7)
  succinate + ATP + CoA = succinyl-CoA + ADP + phosphate [RHEA:17661]
  GTP + succinate + CoA = succinyl-CoA + GDP + phosphate [RHEA:22120]

Sub-pathway: fumarate from succinate (eukaryal route)
Step 1 of 1: succinate dehydrogenase (EC 1.3.5.1). Genes: ATC03_14420 (A0A191WHM8)
  a quinone + succinate = fumarate + a quinol [RHEA:40523]

Sub-pathway: (S)-malate from fumarate
Step 1 of 1: fumarate hydratase (EC 4.2.1.2). Genes: aspA (ATC03_07055, A0A191WKN3)
  (S)-malate = fumarate + H2O [RHEA:12460]

Sub-pathway: oxaloacetate from (S)-malate (quinone route)
Step 1 of 1: malate dehydrogenase (quinone) (EC 1.1.5.4). Genes: mqo (ATC03_05535, A0A191WKK8)
  (S)-malate + a quinone = a quinol + oxaloacetate [RHEA:46012]

Sub-pathway: isocitrate from oxaloacetate
Step 1 of 2: citrate synthase (unknown stereospecificity) (EC 2.3.3.16); citrate (Si)-synthase (EC 2.3.3.1). Genes: ATC03_00855 (A0A191WBA2), ATC03_07375 (A0A191WKC8)
  oxaloacetate + acetyl-CoA + H2O = citrate + CoA + H(+) [RHEA:16845]
Step 2 of 2: aconitate hydratase (EC 4.2.1.3). Genes: acnA (ATC03_09235, A0A191WF16)
  citrate = D-threo-isocitrate [RHEA:10336]
